EMBL GEMs Lactobacillus hordei DSM 19519: Butanoate metabolism
Organism: Lactobacillus hordei DSM 19519
5 reactions and 3 genes.
The model file names no subsystems; reactions are grouped by the subsystem or pathway that their identifiers have in BiGG, VMH, KEGG or MetaCyc, so a group may be only a fragment of its pathway.

- NAD+ + R R 2 3 Butanediol ⇌ H+ + NADH + R Acetoin in the cytosol. R R  butanediol dehydrogenase (EC 1.1.1.4), encoded by G6O70_RS01425.
- NADP+ + R Acetoin → H+ + NADPH + Diacetyl in the cytosol. Acetoin dehydrogenase, encoded by G6O70_RS09865.
- ATP + Butyrate (n-C4:0) → ADP + Butanoyl phosphate in the cytosol. Butyrate kinase (EC 2.7.2.7), no gene assigned.
- Butanoyl-CoA + Phosphate ⇌ CoA + Butanoyl phosphate in the cytosol. Phosphate butyryltransferase (EC 2.3.1.19), encoded by pta.
- CO2 + H2O ⇌ H+ + Bicarbonate in the cytosol. HCO3 equilibration reaction (EC 4.2.1.1), spontaneous (no gene).

Genes: G6O70_RS09865, G6O70_RS01425, pta